Organism: Rhodovastum atsumiense G2-11, genome GCF_937425535.1 (Alphaproteobacteria); 10 of 10 orthologous groups of one pathway present.

- AcoB, Pyruvate/2-oxoglutarate/acetoin dehydrogenase complex, dehydrogenase (E1) component, beta subunit (COG0022; EC 1.2.4.1): NBY65_RS05555 (WP_150038462.1, 452 aa), NBY65_RS08535 (WP_150042445.1, 340 aa), NBY65_RS25955 (WP_150042173.1, 337 aa)
- AceF, Pyruvate/2-oxoglutarate dehydrogenase complex, dihydrolipoamide acyltransferase (E2) component (COG0508; EC 2.3.1.12): NBY65_RS05550 (WP_150038464.1, 433 aa), NBY65_RS05555 (WP_150038462.1, 452 aa), NBY65_RS08530 (WP_150042444.1, 379 aa), NBY65_RS08830 (WP_150042499.1, 428 aa), NBY65_RS25950 (WP_150042172.1, 406 aa), NBY65_RS28125 (WP_150038890.1, 564 aa)
- PorA, Pyruvate:ferredoxin oxidoreductase or related 2-oxoacid:ferredoxin oxidoreductase, alpha subunit (COG0674; EC 1.2.7.1): NBY65_RS03510 (WP_150044786.1, 615 aa), NBY65_RS19530 (WP_150044174.1, 377 aa), NBY65_RS20445 (WP_250265710.1, 393 aa), NBY65_RS29015 (WP_203330745.1, 1638 aa)
- PorB, Pyruvate:ferredoxin oxidoreductase or related 2-oxoacid:ferredoxin oxidoreductase, beta subunit (COG1013; EC 1.2.7.1): NBY65_RS03505 (WP_150044789.1, 351 aa), NBY65_RS19535 (WP_150044172.1, 283 aa), NBY65_RS20450 (WP_150045067.1, 326 aa), NBY65_RS29015 (WP_203330745.1, 1638 aa)
- PorG, Pyruvate:ferredoxin oxidoreductase or related 2-oxoacid:ferredoxin oxidoreductase, gamma subunit (COG1014; EC 1.2.7.1): NBY65_RS03510 (WP_150044786.1, 615 aa), NBY65_RS19525 (WP_150044176.1, 291 aa), NBY65_RS19540 (WP_150044170.1, 178 aa), NBY65_RS20455 (WP_150045065.1, 186 aa), NBY65_RS26320 (WP_150043173.1, 1143 aa), NBY65_RS29015 (WP_203330745.1, 1638 aa)
- AcoA, TPP-dependent pyruvate or acetoin dehydrogenase subunit alpha (COG1071; EC 1.2.4.1): NBY65_RS05560 (WP_150038460.1, 335 aa), NBY65_RS08540 (WP_150042446.1, 321 aa), NBY65_RS25960 (WP_150042174.1, 418 aa)
- PorD, Pyruvate:ferredoxin oxidoreductase or related 2-oxoacid:ferredoxin oxidoreductase, delta subunit (COG1144; EC 1.2.7.1): NBY65_RS29015 (WP_203330745.1, 1638 aa)
- PflD, Pyruvate-formate lyase (COG1882; EC 2.3.1.54): NBY65_RS03625 (WP_250265754.1, 749 aa), NBY65_RS21365 (WP_250265765.1, 749 aa)
- AceE, Pyruvate dehydrogenase complex, dehydrogenase (E1) component (COG2609; EC 1.2.4.1): NBY65_RS28085 (WP_150038883.1, 792 aa), NBY65_RS28115 (WP_150038889.1, 885 aa)
- PDC1, TPP-dependent 2-oxoacid decarboxylase, includes indolepyruvate decarboxylase (COG3961; EC 4.1.1.1): NBY65_RS09450 (WP_150039715.1, 541 aa)

Pathway or system: Pyruvate oxidation.
